# Neuroactive ligand signaling - Huiozyma naganishii
KEGG pathway kng04082
Organism: Huiozyma naganishii (Eukaryotes > Fungi > Ascomycetes > Saccharomycetes)
Derived from the reference map by orthology, which does not show that the pathway is active here.
Class: Environmental Information Processing > Signaling molecules and interaction

## Interactions and regulation (reference wiring, genes placed by orthology)
- 4-Aminobutanoate is linked to KNAG0M01790 (relation type not given).
- Glycine is linked to KNAG0M01790 (relation type not given).

## Genes
- KNAG0C04310 (KNAG_0C04310): hypothetical protein [K02677; EC 2.7.11.13]
- KNAG0C01060 (KNAG_0C01060): hypothetical protein [K04345; EC 2.7.11.11]
- KNAG0C02440 (KNAG_0C02440): hypothetical protein [K04345; EC 2.7.11.11]
- KNAG0D01140 (KNAG_0D01140): hypothetical protein [K04345; EC 2.7.11.11]
- KNAG0A03220 (KNAG_0A03220): guanine nucleotide-binding protein G(I)/G(S)/G(T) subunit beta-1 [K04536]
- KNAG0F03680 (KNAG_0F03680): guanine nucleotide-binding protein G(i) subunit alpha [K04630]
- KNAG0M01790 (KNAG_0M01790): solute carrier family 32 (vesicular inhibitory amino acid transporter) [K15015]
